Organism: Marchantia polymorpha
Source: MapMan bin assignment (PLAZA 5.0)

Genes assigned to this bin (1):
- Mapoly0048s0082

MapMan bin: Photosynthesis > photophosphorylation > cyclic electron flow > PGR5-PGRL1 complex > component PGRL1
Identifier: 1.1.6.1.2
Parent bin: Photosynthesis > photophosphorylation > cyclic electron flow > PGR5-PGRL1 complex
